Glycine biosynthesis in Comamonas testosteroni

Class: Amino-acid biosynthesis. Proteins placed by automatic annotation (unreviewed entries).

Sub-pathway: glycine from L-serine
Step 1 of 1: glycine hydroxymethyltransferase (EC 2.1.2.1). Genes: glyA (DZC30_12700, A0A373FKR1), glyA2 (NCTC10698_03662, A0A8B4S8I2)
  (6R)-5,10-methylene-5,6,7,8-tetrahydrofolate + glycine + H2O = (6S)-5,6,7,8-tetrahydrofolate + L-serine [RHEA:15481]
